Hydrolases: acting on peptide bonds (peptidases) (EC 3.4) in the metabolic network bigg_iSDY_1059 of Shigella dysenteriae serotype 1 (strain Sd197)

- Murein D,D-carboxypeptidase (murein5p5p) (periplasm) (MDDCP3pp): Two linked disacharide pentapeptide murein units (uncrosslinked, middle of chain) + H2O => D-alanine + Two linked disacharide pentapeptide and tetrapeptide murein units (uncrosslinked, middle of chain) [periplasmic space]. Genes: SDY_3363 or SDY_2233 or SDY_0841 or SDY_0554. EC 3.4.16.4
- Murein D,D-carboxypeptidase (murein5px4p) (periplasm) (MDDCP1pp): two disacharide linked murein units, pentapeptide crosslinked tetrapeptide (A2pm->D-ala) (middle of chain) + H2O => D-alanine + 5 H(+) + two disacharide linked murein units, tetrapeptide crosslinked tetrapeptide (A2pm->D-ala) (middle of chain) [periplasmic space]. Genes: SDY_3363 or SDY_2233 or SDY_0841 or SDY_0554. EC 3.4.16.4
- Murein D,D-carboxypeptidase (murein5px4px4p) (periplasm) (MDDCP2pp): three disacharide linked murein units (pentapeptide crosslinked tetrapeptide (A2pm->D-ala) tetrapeptide corsslinked tetrapeptide (A2pm->D-ala)) (middle of chain) + H2O => D-alanine + Three disacharide linked murein units (tetrapeptide crosslinked tetrapeptide (A2pm->D-ala) & tetrapeptide corsslinked tetrapeptide (A2pm->D-ala)) (middle of chain) + 6 H(+) [periplasmic space]. Genes: SDY_3363 or SDY_2233 or SDY_0841 or SDY_0554. EC 3.4.16.4
- Murein D,D-carboxypeptidase (murein5p4p) (periplasm) (MDDCP4pp): Two linked disacharide pentapeptide and tetrapeptide murein units (uncrosslinked, middle of chain) + H2O => D-alanine + Two linked disacharide tetrapeptide murein units (uncrosslinked, middle of chain) [periplasmic space]. Genes: SDY_3363 or SDY_2233 or SDY_0841 or SDY_0554. EC 3.4.16.4
- Murein D,D-carboxypeptidase (murein5p3p) (periplasm) (MDDCP5pp): Two linked disacharide pentapeptide and tripeptide murein units (uncrosslinked, middle of chain) + H2O => D-alanine + Two linked disacharide tetrapeptide and tripeptide murein units (uncrosslinked, middle of chain) [periplasmic space]. Genes: SDY_3363 or SDY_2233 or SDY_0841 or SDY_0554. EC 3.4.16.4
- Murein L,D-carboxypeptidase (murein4p4p) (periplasm) (MLDCP1Bpp): Two linked disacharide tetrapeptide murein units (uncrosslinked, middle of chain) + H2O => D-alanine + Two linked disacharide tetrapeptide and tripeptide murein units (uncrosslinked, middle of chain) [periplasmic space]. EC 3.4.17.13
- Murein L,D-carboxypeptidase (murein5p5p) (periplasm) (MLDCP2App): Two linked disacharide pentapeptide murein units (uncrosslinked, middle of chain) + H2O => D-alanyl-D-alanine + Two linked disacharide pentapeptide and tripeptide murein units (uncrosslinked, middle of chain) [periplasmic space]. EC 3.4.17.13
- Murein L,D-carboxypeptidase (murein4p3p) (periplasm) (MLDCP2Bpp): Two linked disacharide tetrapeptide and tripeptide murein units (uncrosslinked, middle of chain) + H2O => D-alanine + Two linked disacharide tripeptide murein units (uncrosslinked, middle of chain) [periplasmic space]. EC 3.4.17.13
- Murein L,D-carboxypeptidase (murein5px3p) (periplasm) (MLDCP3App): 4 H(+) + Two disacharide linked murein units, pentapeptide corsslinked tripeptide (A2pm->A2pm) (middle of chain) + H2O => D-alanyl-D-alanine + two disacharide linked murein units, tripeptide crosslinked tripeptide (A2pm->A2pm) (middle of chain) [periplasmic space]. EC 3.4.17.13
- L-alanyl-gamma-L-glutamate peptidase (LALGP): L-alanyl-L-glutamate + H2O => L-alanine + L-glutamate [cytoplasm]. Genes: SDY_0480. EC 3.4.13.18
- Murein L,D-carboxypeptidase (murein5px4p) (periplasm) (MLDCP1App): two disacharide linked murein units, pentapeptide crosslinked tetrapeptide (A2pm->D-ala) (middle of chain) + H2O => D-alanyl-D-alanine + a peptidoglycan with D,D tripeptide-tetrapeptide crosslinks  (meso-diaminopimelate containing) + 4 H(+) [periplasmic space]. EC 3.4.17.13
- Alanyl aminopeptidase (cys-gly) (AMPTASECG): L-cysteinylglycine + H2O => glycine + L-cysteine [cytoplasm]. Genes: SDY_4284 or SDY_2719 or SDY_2325 or SDY_0480. EC 3.4.11.1, 3.4.11.2, 3.4.11.23
